Organism: Rattus norvegicus (translated from human by orthology)
Modification: phosphorylation
Evidence: text mining, prediction, high-throughput screens or automatic expansion of pathway diagrams; not curated as such by hand; the effect may be indirect

Proteins and sites reported downstream:
Pak4: Ser99 [REACH; PMID 23841590]
Prkd1: Ser916 [REACH; PMID 20648625]
Vasp: Ser318 [REACH, RLIMS-P, Sparser; PMID 26336132]

Upstream protein: A6K5R6